Carbohydrate metabolism > starch metabolism > degradation > hydrolysis and phosphorolysis
Oryza sativa ssp. japonica, MapMan bin assignment (PLAZA 5.0)

Identifier: 3.2.3.3
Parent bin: Carbohydrate metabolism > starch metabolism > degradation
Child terms with annotated genes: Carbohydrate metabolism > starch metabolism > degradation > hydrolysis and phosphorolysis > amylase activities (12); Carbohydrate metabolism > starch metabolism > degradation > hydrolysis and phosphorolysis > starch-debranching activities (1); Carbohydrate metabolism > starch metabolism > degradation > hydrolysis and phosphorolysis > plastidial glucanotransferase (DPE1) (1); Carbohydrate metabolism > starch metabolism > degradation > hydrolysis and phosphorolysis > plastidial alpha-glucan phosphorylase (1)

Carbohydrate metabolism > starch metabolism > degradation > hydrolysis and phosphorolysis > amylase activities (12):
LOC4330830 LOC4330832 LOC4331577 LOC4342055 LOC4343510 LOC4345812 LOC4345814 LOC4347262 LOC4347265 LOC4347903 LOC4348840 LOC9271949

Carbohydrate metabolism > starch metabolism > degradation > hydrolysis and phosphorolysis > starch-debranching activities (1):
LOC4335042

Carbohydrate metabolism > starch metabolism > degradation > hydrolysis and phosphorolysis > plastidial glucanotransferase (DPE1) (1):
LOC4343975

Carbohydrate metabolism > starch metabolism > degradation > hydrolysis and phosphorolysis > plastidial alpha-glucan phosphorylase (1):
- LOC4334171 (alpha-1,4 glucan phosphorylase L isozyme, chloroplastic/amyloplastic)
